NAD(+) biosynthesis in Ureibacillus manganicus DSM 26584

Class: Cofactor biosynthesis. Proteins placed by automatic annotation (unreviewed entries).

Sub-pathway: iminoaspartate from L-aspartate (dehydrogenase route)
Step 1 of 1: aspartate dehydrogenase (EC 1.4.1.21). Genes: nadX (CD29_07530, A0A0A3I6P6)
  L-aspartate + NAD(+) + H2O = oxaloacetate + NH4(+) + NADH + H(+) [RHEA:11788]
  L-aspartate + NADP(+) + H2O = oxaloacetate + NH4(+) + NADPH + H(+) [RHEA:11784]

Sub-pathway: nicotinate D-ribonucleotide from nicotinate
Step 1 of 1: nicotinate phosphoribosyltransferase (EC 6.3.4.21). Genes: CD29_17360 (A0A0A3IMG3)
  5-phospho-alpha-D-ribose 1-diphosphate + nicotinate + ATP + H2O = nicotinate beta-D-ribonucleotide + ADP + phosphate + diphosphate [RHEA:36163]

Sub-pathway: deamido-NAD(+) from nicotinate D-ribonucleotide
Step 1 of 1: nicotinate-nucleotide adenylyltransferase (EC 2.7.7.18). Genes: nadD (CD29_11005, A0A0A3IUQ8)
  nicotinate beta-D-ribonucleotide + ATP + H(+) = deamido-NAD(+) + diphosphate [RHEA:22860]

Sub-pathway: NAD(+) from deamido-NAD(+) (ammonia route)
Step 1 of 1: NAD(+) synthase (EC 6.3.1.5). Genes: nadE (CD29_17365, A0A0A3I062)
  deamido-NAD(+) + NH4(+) + ATP = AMP + diphosphate + NAD(+) + H(+) [RHEA:21188]

Sub-pathway: quinolinate from L-kynurenine
Step 2 of 3: kynureninase (EC 3.7.1.3). Genes: kynU (CD29_05665, A0A0A3I457)
  3-hydroxy-L-kynurenine + H2O = 3-hydroxyanthranilate + L-alanine + H(+) [RHEA:25143]
  L-kynurenine + H2O = anthranilate + L-alanine + H(+) [RHEA:16813]
